Protein modification > phosphorylation > protein serine/threonine phosphatase superfamily > PPM/PP2C Mn/Mg-dependent phosphatase families > clade D phosphatase
Lotus japonicus, MapMan bin assignment (MapMan store resource 543)

Identifier: 18.4.25.2.4
Parent bin: Protein modification > phosphorylation > protein serine/threonine phosphatase superfamily > PPM/PP2C Mn/Mg-dependent phosphatase families

Genes assigned to this bin (11):
- lotjagi6g1v0259600
- lotjagi1g1v0695300
- lotjagi5g1v0072200
- lotjagi5g1v0324800
- lotjagi5g1v0349800
- lotjagi2g1v0406500
- lotjagi4g1v0332200
- lotjagi5g1v0140300
- lotjagi5g1v0361600
- lotjagi1g1v0491500
- lotjagi4g1v0132800
